Regulon: HL.SW.v1.0.G044551 targets (part 2 of 4)
Species: Humulus lupulus
Database: PlantRegMap
Method: promoter scan with the factor's binding motif, no further support

Genes with the motif in their promoter, continued:
HL.SW.v1.0.G021092, HL.SW.v1.0.G044994, HL.SW.v1.0.G024670, HL.SW.v1.0.G038175, HL.SW.v1.0.G032162, HL.SW.v1.0.G015027, HL.SW.v1.0.G013652, HL.SW.v1.0.G030792, HL.SW.v1.0.G002067, HL.SW.v1.0.G014959, HL.SW.v1.0.G013976, HL.SW.v1.0.G007545, HL.SW.v1.0.G000124, HL.SW.v1.0.G018974, HL.SW.v1.0.G041263, HL.SW.v1.0.G024430, HL.SW.v1.0.G018758, HL.SW.v1.0.G017630, HL.SW.v1.0.G030006, HL.SW.v1.0.G031973, HL.SW.v1.0.G018699, HL.SW.v1.0.G031896, HL.SW.v1.0.G037306, HL.SW.v1.0.G002638, HL.SW.v1.0.G032959,
HL.SW.v1.0.G007227, HL.SW.v1.0.G039929, HL.SW.v1.0.G032672, HL.SW.v1.0.G002278, HL.SW.v1.0.G020326, HL.SW.v1.0.G008193, HL.SW.v1.0.G002987, HL.SW.v1.0.G022512, HL.SW.v1.0.G026215, HL.SW.v1.0.G046316, HL.SW.v1.0.G026745, HL.SW.v1.0.G044461, HL.SW.v1.0.G024257, HL.SW.v1.0.G027943, HL.SW.v1.0.G011993, HL.SW.v1.0.G027883, HL.SW.v1.0.G016963, HL.SW.v1.0.G032059, HL.SW.v1.0.G001474, HL.SW.v1.0.G000313, HL.SW.v1.0.G024717, HL.SW.v1.0.G027512, HL.SW.v1.0.G018630, HL.SW.v1.0.G018268, HL.SW.v1.0.G019073,
HL.SW.v1.0.G041075, HL.SW.v1.0.G015831, HL.SW.v1.0.G004852, HL.SW.v1.0.G005410, HL.SW.v1.0.G008323, HL.SW.v1.0.G020056, HL.SW.v1.0.G015835, HL.SW.v1.0.G040811, HL.SW.v1.0.G038695, HL.SW.v1.0.G002089, HL.SW.v1.0.G030214, HL.SW.v1.0.G036537, HL.SW.v1.0.G045295, HL.SW.v1.0.G024654, HL.SW.v1.0.G011454, HL.SW.v1.0.G010271, HL.SW.v1.0.G009748, HL.SW.v1.0.G003135, HL.SW.v1.0.G007037, HL.SW.v1.0.G020169, HL.SW.v1.0.G026417, HL.SW.v1.0.G004347, HL.SW.v1.0.G008452, HL.SW.v1.0.G023875, HL.SW.v1.0.G002302,
HL.SW.v1.0.G003880, HL.SW.v1.0.G046063, HL.SW.v1.0.G035596, HL.SW.v1.0.G045751, HL.SW.v1.0.G017441, HL.SW.v1.0.G008248, HL.SW.v1.0.G042405, HL.SW.v1.0.G020874, HL.SW.v1.0.G030458, HL.SW.v1.0.G019592, HL.SW.v1.0.G025958, HL.SW.v1.0.G009233, HL.SW.v1.0.G020265, HL.SW.v1.0.G030068, HL.SW.v1.0.G004576, HL.SW.v1.0.G025955, HL.SW.v1.0.G026762, HL.SW.v1.0.G039788, HL.SW.v1.0.G029818, HL.SW.v1.0.G025342, HL.SW.v1.0.G009864, HL.SW.v1.0.G027739, HL.SW.v1.0.G034696, HL.SW.v1.0.G014999, HL.SW.v1.0.G037204,
HL.SW.v1.0.G007478, HL.SW.v1.0.G046034, HL.SW.v1.0.G013853, HL.SW.v1.0.G003863, HL.SW.v1.0.G036471, HL.SW.v1.0.G017642, HL.SW.v1.0.G014908, HL.SW.v1.0.G035512, HL.SW.v1.0.G028384, HL.SW.v1.0.G007880, HL.SW.v1.0.G034640, HL.SW.v1.0.G045594, HL.SW.v1.0.G037911, HL.SW.v1.0.G001923, HL.SW.v1.0.G000245, HL.SW.v1.0.G001825, HL.SW.v1.0.G035435, HL.SW.v1.0.G025358, HL.SW.v1.0.G042733, HL.SW.v1.0.G037931, HL.SW.v1.0.G036659, HL.SW.v1.0.G002009, HL.SW.v1.0.G028376, HL.SW.v1.0.G035490, HL.SW.v1.0.G028698,
HL.SW.v1.0.G025851, HL.SW.v1.0.G021725, HL.SW.v1.0.G027627, HL.SW.v1.0.G013016, HL.SW.v1.0.G015892, HL.SW.v1.0.G035246, HL.SW.v1.0.G021205, HL.SW.v1.0.G001205, HL.SW.v1.0.G035554, HL.SW.v1.0.G033114, HL.SW.v1.0.G006556, HL.SW.v1.0.G003412, HL.SW.v1.0.G022580, HL.SW.v1.0.G002387, HL.SW.v1.0.G019829, HL.SW.v1.0.G030041, HL.SW.v1.0.G034504, HL.SW.v1.0.G019049, HL.SW.v1.0.G008299, HL.SW.v1.0.G025162, HL.SW.v1.0.G002099, HL.SW.v1.0.G011082, HL.SW.v1.0.G044460, HL.SW.v1.0.G010196, HL.SW.v1.0.G027125,
HL.SW.v1.0.G042668, HL.SW.v1.0.G044060, HL.SW.v1.0.G020738, HL.SW.v1.0.G023600, HL.SW.v1.0.G003077, HL.SW.v1.0.G042895, HL.SW.v1.0.G011022, HL.SW.v1.0.G046482, HL.SW.v1.0.G020704, HL.SW.v1.0.G013597, HL.SW.v1.0.G019470, HL.SW.v1.0.G033648, HL.SW.v1.0.G043130, HL.SW.v1.0.G045950, HL.SW.v1.0.G038910, HL.SW.v1.0.G038711, HL.SW.v1.0.G034261, HL.SW.v1.0.G023834, HL.SW.v1.0.G002808, HL.SW.v1.0.G010073, HL.SW.v1.0.G026701, HL.SW.v1.0.G043470, HL.SW.v1.0.G007655, HL.SW.v1.0.G032560, HL.SW.v1.0.G018616,
HL.SW.v1.0.G013831, HL.SW.v1.0.G011826, HL.SW.v1.0.G000176, HL.SW.v1.0.G045159, HL.SW.v1.0.G032639, HL.SW.v1.0.G030748, HL.SW.v1.0.G043064, HL.SW.v1.0.G045907, HL.SW.v1.0.G005066, HL.SW.v1.0.G036346, HL.SW.v1.0.G030849, HL.SW.v1.0.G004203, HL.SW.v1.0.G000447, HL.SW.v1.0.G032147, HL.SW.v1.0.G021790, HL.SW.v1.0.G005748, HL.SW.v1.0.G036579, HL.SW.v1.0.G011515, HL.SW.v1.0.G031138, HL.SW.v1.0.G012312, HL.SW.v1.0.G045298, HL.SW.v1.0.G015137, HL.SW.v1.0.G000764, HL.SW.v1.0.G016029, HL.SW.v1.0.G009622,
HL.SW.v1.0.G001396, HL.SW.v1.0.G008551, HL.SW.v1.0.G041099, HL.SW.v1.0.G032426, HL.SW.v1.0.G011216, HL.SW.v1.0.G023513, HL.SW.v1.0.G033532, HL.SW.v1.0.G027925, HL.SW.v1.0.G020145, HL.SW.v1.0.G039579, HL.SW.v1.0.G017218, HL.SW.v1.0.G001249, HL.SW.v1.0.G023344, HL.SW.v1.0.G011017, HL.SW.v1.0.G045601, HL.SW.v1.0.G034232, HL.SW.v1.0.G033986, HL.SW.v1.0.G002293, HL.SW.v1.0.G019844, HL.SW.v1.0.G001831, HL.SW.v1.0.G046529, HL.SW.v1.0.G015460, HL.SW.v1.0.G018580, HL.SW.v1.0.G041237, HL.SW.v1.0.G008806,
HL.SW.v1.0.G013984, HL.SW.v1.0.G040692, HL.SW.v1.0.G043273, HL.SW.v1.0.G021268, HL.SW.v1.0.G017808, HL.SW.v1.0.G013582, HL.SW.v1.0.G017580, HL.SW.v1.0.G019232, HL.SW.v1.0.G003684, HL.SW.v1.0.G010464, HL.SW.v1.0.G024630, HL.SW.v1.0.G022793, HL.SW.v1.0.G045331, HL.SW.v1.0.G030789, HL.SW.v1.0.G027415, HL.SW.v1.0.G046592, HL.SW.v1.0.G021277, HL.SW.v1.0.G037048, HL.SW.v1.0.G042766, HL.SW.v1.0.G025649, HL.SW.v1.0.G010653, HL.SW.v1.0.G038282, HL.SW.v1.0.G016536, HL.SW.v1.0.G028765, HL.SW.v1.0.G035787,
HL.SW.v1.0.G019522, HL.SW.v1.0.G034008, HL.SW.v1.0.G007794, HL.SW.v1.0.G015155, HL.SW.v1.0.G030758, HL.SW.v1.0.G038228, HL.SW.v1.0.G041088, HL.SW.v1.0.G024442, HL.SW.v1.0.G005852, HL.SW.v1.0.G011895, HL.SW.v1.0.G020467, HL.SW.v1.0.G035070, HL.SW.v1.0.G032232, HL.SW.v1.0.G044074, HL.SW.v1.0.G045990, HL.SW.v1.0.G003642, HL.SW.v1.0.G028522, HL.SW.v1.0.G021227, HL.SW.v1.0.G015287, HL.SW.v1.0.G043236, HL.SW.v1.0.G025170, HL.SW.v1.0.G035286, HL.SW.v1.0.G005086, HL.SW.v1.0.G038917, HL.SW.v1.0.G033083,
HL.SW.v1.0.G004933, HL.SW.v1.0.G037324, HL.SW.v1.0.G028622, HL.SW.v1.0.G030199, HL.SW.v1.0.G040755, HL.SW.v1.0.G015010, HL.SW.v1.0.G007875, HL.SW.v1.0.G028109, HL.SW.v1.0.G025068, HL.SW.v1.0.G034233, HL.SW.v1.0.G020733, HL.SW.v1.0.G014253, HL.SW.v1.0.G041580, HL.SW.v1.0.G042808, HL.SW.v1.0.G041961, HL.SW.v1.0.G025219, HL.SW.v1.0.G042118, HL.SW.v1.0.G035781, HL.SW.v1.0.G046475, HL.SW.v1.0.G031409, HL.SW.v1.0.G011807, HL.SW.v1.0.G040328, HL.SW.v1.0.G013826, HL.SW.v1.0.G020477, HL.SW.v1.0.G024077,
HL.SW.v1.0.G028536, HL.SW.v1.0.G035562, HL.SW.v1.0.G045839, HL.SW.v1.0.G006438, HL.SW.v1.0.G000505, HL.SW.v1.0.G037227, HL.SW.v1.0.G009351, HL.SW.v1.0.G028019, HL.SW.v1.0.G028782, HL.SW.v1.0.G004349, HL.SW.v1.0.G001405, HL.SW.v1.0.G026175, HL.SW.v1.0.G040055, HL.SW.v1.0.G043127, HL.SW.v1.0.G046609, HL.SW.v1.0.G042007, HL.SW.v1.0.G040679, HL.SW.v1.0.G020039, HL.SW.v1.0.G038258, HL.SW.v1.0.G026028, HL.SW.v1.0.G022064, HL.SW.v1.0.G037513, HL.SW.v1.0.G009722, HL.SW.v1.0.G029161, HL.SW.v1.0.G031390,
HL.SW.v1.0.G004505, HL.SW.v1.0.G037054, HL.SW.v1.0.G037574, HL.SW.v1.0.G009746, HL.SW.v1.0.G032242, HL.SW.v1.0.G024139, HL.SW.v1.0.G000580, HL.SW.v1.0.G044187, HL.SW.v1.0.G025479, HL.SW.v1.0.G001274, HL.SW.v1.0.G027476, HL.SW.v1.0.G043628, HL.SW.v1.0.G037099, HL.SW.v1.0.G001175, HL.SW.v1.0.G016082, HL.SW.v1.0.G003717, HL.SW.v1.0.G045207, HL.SW.v1.0.G045325, HL.SW.v1.0.G035304, HL.SW.v1.0.G021960, HL.SW.v1.0.G033278, HL.SW.v1.0.G024316, HL.SW.v1.0.G005017, HL.SW.v1.0.G037932, HL.SW.v1.0.G030932,
HL.SW.v1.0.G043265, HL.SW.v1.0.G002595, HL.SW.v1.0.G005581, HL.SW.v1.0.G010178, HL.SW.v1.0.G029633, HL.SW.v1.0.G004422, HL.SW.v1.0.G002725, HL.SW.v1.0.G042224, HL.SW.v1.0.G023036, HL.SW.v1.0.G026311, HL.SW.v1.0.G028753, HL.SW.v1.0.G023254, HL.SW.v1.0.G039646, HL.SW.v1.0.G026675, HL.SW.v1.0.G025967, HL.SW.v1.0.G027571, HL.SW.v1.0.G037343, HL.SW.v1.0.G019583, HL.SW.v1.0.G007994, HL.SW.v1.0.G018237, HL.SW.v1.0.G018797, HL.SW.v1.0.G019535, HL.SW.v1.0.G020765, HL.SW.v1.0.G023133, HL.SW.v1.0.G005342,
HL.SW.v1.0.G033843, HL.SW.v1.0.G021421, HL.SW.v1.0.G038681, HL.SW.v1.0.G038545, HL.SW.v1.0.G011951, HL.SW.v1.0.G005687, HL.SW.v1.0.G025523, HL.SW.v1.0.G022708, HL.SW.v1.0.G015397, HL.SW.v1.0.G012541, HL.SW.v1.0.G028683, HL.SW.v1.0.G017531, HL.SW.v1.0.G017735, HL.SW.v1.0.G001110, HL.SW.v1.0.G045201, HL.SW.v1.0.G042433, HL.SW.v1.0.G013999, HL.SW.v1.0.G043275, HL.SW.v1.0.G039087, HL.SW.v1.0.G007914, HL.SW.v1.0.G024519, HL.SW.v1.0.G026235, HL.SW.v1.0.G014525, HL.SW.v1.0.G037826, HL.SW.v1.0.G017505,
HL.SW.v1.0.G005764, HL.SW.v1.0.G010248, HL.SW.v1.0.G033050, HL.SW.v1.0.G021139, HL.SW.v1.0.G041729, HL.SW.v1.0.G032119, HL.SW.v1.0.G002827, HL.SW.v1.0.G034415, HL.SW.v1.0.G038285, HL.SW.v1.0.G042436, HL.SW.v1.0.G043620, HL.SW.v1.0.G023351, HL.SW.v1.0.G029621, HL.SW.v1.0.G034173, HL.SW.v1.0.G008282, HL.SW.v1.0.G009824, HL.SW.v1.0.G005930, HL.SW.v1.0.G033603, HL.SW.v1.0.G021355, HL.SW.v1.0.G027172, HL.SW.v1.0.G027510, HL.SW.v1.0.G029141, HL.SW.v1.0.G043703, HL.SW.v1.0.G045215, HL.SW.v1.0.G015023,
HL.SW.v1.0.G042674, HL.SW.v1.0.G043709, HL.SW.v1.0.G024760, HL.SW.v1.0.G037709, HL.SW.v1.0.G028511, HL.SW.v1.0.G001086, HL.SW.v1.0.G037907, HL.SW.v1.0.G038777, HL.SW.v1.0.G031907, HL.SW.v1.0.G012451, HL.SW.v1.0.G021845, HL.SW.v1.0.G020717, HL.SW.v1.0.G027199, HL.SW.v1.0.G044961, HL.SW.v1.0.G003015, HL.SW.v1.0.G006746, HL.SW.v1.0.G013049, HL.SW.v1.0.G019597, HL.SW.v1.0.G025850, HL.SW.v1.0.G013852, HL.SW.v1.0.G015922, HL.SW.v1.0.G015720, HL.SW.v1.0.G035215, HL.SW.v1.0.G013950, HL.SW.v1.0.G038404,
HL.SW.v1.0.G030412, HL.SW.v1.0.G009023, HL.SW.v1.0.G017807, HL.SW.v1.0.G010598, HL.SW.v1.0.G043706, HL.SW.v1.0.G011176, HL.SW.v1.0.G040344, HL.SW.v1.0.G043994, HL.SW.v1.0.G035569, HL.SW.v1.0.G021671, HL.SW.v1.0.G007259, HL.SW.v1.0.G008924, HL.SW.v1.0.G044499, HL.SW.v1.0.G013889, HL.SW.v1.0.G031503, HL.SW.v1.0.G041240, HL.SW.v1.0.G035559, HL.SW.v1.0.G009398, HL.SW.v1.0.G025734, HL.SW.v1.0.G000359, HL.SW.v1.0.G043096, HL.SW.v1.0.G043561, HL.SW.v1.0.G003885, HL.SW.v1.0.G034563, HL.SW.v1.0.G040918,
HL.SW.v1.0.G002712, HL.SW.v1.0.G013569, HL.SW.v1.0.G002404, HL.SW.v1.0.G002060, HL.SW.v1.0.G035650, HL.SW.v1.0.G039648, HL.SW.v1.0.G020136, HL.SW.v1.0.G018541, HL.SW.v1.0.G016987, HL.SW.v1.0.G006859, HL.SW.v1.0.G019050, HL.SW.v1.0.G038140, HL.SW.v1.0.G026473, HL.SW.v1.0.G017660, HL.SW.v1.0.G020764, HL.SW.v1.0.G025120, HL.SW.v1.0.G036505, HL.SW.v1.0.G043626, HL.SW.v1.0.G020030, HL.SW.v1.0.G005189, HL.SW.v1.0.G013103, HL.SW.v1.0.G028672, HL.SW.v1.0.G020623, HL.SW.v1.0.G013297, HL.SW.v1.0.G010003,
HL.SW.v1.0.G017132, HL.SW.v1.0.G001149, HL.SW.v1.0.G032670, HL.SW.v1.0.G014924, HL.SW.v1.0.G029985, HL.SW.v1.0.G023715, HL.SW.v1.0.G014639, HL.SW.v1.0.G026047, HL.SW.v1.0.G037882, HL.SW.v1.0.G024816, HL.SW.v1.0.G018170, HL.SW.v1.0.G012383, HL.SW.v1.0.G005171, HL.SW.v1.0.G039872, HL.SW.v1.0.G038677, HL.SW.v1.0.G046497, HL.SW.v1.0.G030497, HL.SW.v1.0.G041441, HL.SW.v1.0.G039372, HL.SW.v1.0.G045480, HL.SW.v1.0.G019065, HL.SW.v1.0.G031258, HL.SW.v1.0.G023740, HL.SW.v1.0.G035710, HL.SW.v1.0.G045172,
HL.SW.v1.0.G009834, HL.SW.v1.0.G024332, HL.SW.v1.0.G036704, HL.SW.v1.0.G028450, HL.SW.v1.0.G022628, HL.SW.v1.0.G038669, HL.SW.v1.0.G019872, HL.SW.v1.0.G002356, HL.SW.v1.0.G026632, HL.SW.v1.0.G035120, HL.SW.v1.0.G010459, HL.SW.v1.0.G039201, HL.SW.v1.0.G013238, HL.SW.v1.0.G019809, HL.SW.v1.0.G028343, HL.SW.v1.0.G036692, HL.SW.v1.0.G020668, HL.SW.v1.0.G037981, HL.SW.v1.0.G024061, HL.SW.v1.0.G015566, HL.SW.v1.0.G025578, HL.SW.v1.0.G043279, HL.SW.v1.0.G046574, HL.SW.v1.0.G037450, HL.SW.v1.0.G031792,
HL.SW.v1.0.G016206, HL.SW.v1.0.G037930, HL.SW.v1.0.G017972, HL.SW.v1.0.G002521, HL.SW.v1.0.G028125, HL.SW.v1.0.G017884, HL.SW.v1.0.G038542, HL.SW.v1.0.G025281, HL.SW.v1.0.G008929, HL.SW.v1.0.G023356, HL.SW.v1.0.G033690, HL.SW.v1.0.G037986, HL.SW.v1.0.G012470, HL.SW.v1.0.G009078, HL.SW.v1.0.G030578, HL.SW.v1.0.G010184, HL.SW.v1.0.G043701, HL.SW.v1.0.G024874, HL.SW.v1.0.G041830, HL.SW.v1.0.G016006, HL.SW.v1.0.G019981, HL.SW.v1.0.G017823, HL.SW.v1.0.G037615, HL.SW.v1.0.G026306, HL.SW.v1.0.G035953,
HL.SW.v1.0.G008392, HL.SW.v1.0.G037316, HL.SW.v1.0.G024669, HL.SW.v1.0.G000460, HL.SW.v1.0.G011572, HL.SW.v1.0.G001323, HL.SW.v1.0.G018889, HL.SW.v1.0.G014116, HL.SW.v1.0.G033507, HL.SW.v1.0.G030424, HL.SW.v1.0.G034657, HL.SW.v1.0.G007670, HL.SW.v1.0.G005686, HL.SW.v1.0.G006673, HL.SW.v1.0.G020770, HL.SW.v1.0.G017974, HL.SW.v1.0.G044013, HL.SW.v1.0.G007782, HL.SW.v1.0.G018729, HL.SW.v1.0.G015494, HL.SW.v1.0.G016305, HL.SW.v1.0.G028335, HL.SW.v1.0.G042517, HL.SW.v1.0.G035174, HL.SW.v1.0.G000947,
HL.SW.v1.0.G038162, HL.SW.v1.0.G012891, HL.SW.v1.0.G033696, HL.SW.v1.0.G016575, HL.SW.v1.0.G035364, HL.SW.v1.0.G014719, HL.SW.v1.0.G040099, HL.SW.v1.0.G024141, HL.SW.v1.0.G001419, HL.SW.v1.0.G042542, HL.SW.v1.0.G023100, HL.SW.v1.0.G034980, HL.SW.v1.0.G024566, HL.SW.v1.0.G034031, HL.SW.v1.0.G030721, HL.SW.v1.0.G007852, HL.SW.v1.0.G044832, HL.SW.v1.0.G001435, HL.SW.v1.0.G021354, HL.SW.v1.0.G028684, HL.SW.v1.0.G046245, HL.SW.v1.0.G013542, HL.SW.v1.0.G005324, HL.SW.v1.0.G006134, HL.SW.v1.0.G026338,
HL.SW.v1.0.G044448, HL.SW.v1.0.G032179, HL.SW.v1.0.G024393, HL.SW.v1.0.G022091, HL.SW.v1.0.G030667, HL.SW.v1.0.G006731, HL.SW.v1.0.G038736, HL.SW.v1.0.G044109, HL.SW.v1.0.G004533, HL.SW.v1.0.G021191, HL.SW.v1.0.G026316, HL.SW.v1.0.G034795, HL.SW.v1.0.G028794, HL.SW.v1.0.G046650, HL.SW.v1.0.G002027, HL.SW.v1.0.G034015, HL.SW.v1.0.G027451, HL.SW.v1.0.G027595, HL.SW.v1.0.G001052, HL.SW.v1.0.G007155, HL.SW.v1.0.G028911, HL.SW.v1.0.G021643, HL.SW.v1.0.G029828, HL.SW.v1.0.G025487, HL.SW.v1.0.G003175,
HL.SW.v1.0.G019487, HL.SW.v1.0.G042128, HL.SW.v1.0.G011519, HL.SW.v1.0.G022048, HL.SW.v1.0.G010083, HL.SW.v1.0.G023554, HL.SW.v1.0.G020935, HL.SW.v1.0.G029165, HL.SW.v1.0.G044152, HL.SW.v1.0.G017885, HL.SW.v1.0.G045209, HL.SW.v1.0.G009050, HL.SW.v1.0.G005340, HL.SW.v1.0.G024968, HL.SW.v1.0.G020650, HL.SW.v1.0.G040021, HL.SW.v1.0.G002185, HL.SW.v1.0.G025687, HL.SW.v1.0.G006070, HL.SW.v1.0.G028732, HL.SW.v1.0.G001161, HL.SW.v1.0.G028041, HL.SW.v1.0.G032891, HL.SW.v1.0.G034789, HL.SW.v1.0.G038097,
HL.SW.v1.0.G014395, HL.SW.v1.0.G024990, HL.SW.v1.0.G003560, HL.SW.v1.0.G012976, HL.SW.v1.0.G040845, HL.SW.v1.0.G022382, HL.SW.v1.0.G033129, HL.SW.v1.0.G005735, HL.SW.v1.0.G000860, HL.SW.v1.0.G031873, HL.SW.v1.0.G028075, HL.SW.v1.0.G036739, HL.SW.v1.0.G033470, HL.SW.v1.0.G012575, HL.SW.v1.0.G036473, HL.SW.v1.0.G032793, HL.SW.v1.0.G011064, HL.SW.v1.0.G012223, HL.SW.v1.0.G025253, HL.SW.v1.0.G032295, HL.SW.v1.0.G025600, HL.SW.v1.0.G015614, HL.SW.v1.0.G001559, HL.SW.v1.0.G013997, HL.SW.v1.0.G018863,
HL.SW.v1.0.G035965, HL.SW.v1.0.G006732, HL.SW.v1.0.G006773, HL.SW.v1.0.G002438, HL.SW.v1.0.G046330, HL.SW.v1.0.G025352, HL.SW.v1.0.G023521, HL.SW.v1.0.G010150, HL.SW.v1.0.G011027, HL.SW.v1.0.G020229, HL.SW.v1.0.G005448, HL.SW.v1.0.G017427, HL.SW.v1.0.G015209, HL.SW.v1.0.G009647, HL.SW.v1.0.G035138, HL.SW.v1.0.G007541, HL.SW.v1.0.G003718, HL.SW.v1.0.G025513, HL.SW.v1.0.G002301, HL.SW.v1.0.G020429, HL.SW.v1.0.G032513, HL.SW.v1.0.G026554, HL.SW.v1.0.G015786, HL.SW.v1.0.G041495, HL.SW.v1.0.G035386,
HL.SW.v1.0.G006456, HL.SW.v1.0.G034605, HL.SW.v1.0.G029777, HL.SW.v1.0.G004012, HL.SW.v1.0.G001973, HL.SW.v1.0.G011734, HL.SW.v1.0.G018771, HL.SW.v1.0.G011091, HL.SW.v1.0.G029389, HL.SW.v1.0.G002560, HL.SW.v1.0.G024797, HL.SW.v1.0.G027409, HL.SW.v1.0.G002171, HL.SW.v1.0.G045943, HL.SW.v1.0.G027471, HL.SW.v1.0.G032236, HL.SW.v1.0.G024626, HL.SW.v1.0.G023139, HL.SW.v1.0.G024048, HL.SW.v1.0.G016222, HL.SW.v1.0.G030163, HL.SW.v1.0.G022170, HL.SW.v1.0.G027913, HL.SW.v1.0.G009893, HL.SW.v1.0.G001881,
HL.SW.v1.0.G043543, HL.SW.v1.0.G020579, HL.SW.v1.0.G046247, HL.SW.v1.0.G005974, HL.SW.v1.0.G001331, HL.SW.v1.0.G043827, HL.SW.v1.0.G022373, HL.SW.v1.0.G029171, HL.SW.v1.0.G039538, HL.SW.v1.0.G012207, HL.SW.v1.0.G006839, HL.SW.v1.0.G042398, HL.SW.v1.0.G015322, HL.SW.v1.0.G006189, HL.SW.v1.0.G022120, HL.SW.v1.0.G019379, HL.SW.v1.0.G002852, HL.SW.v1.0.G002367, HL.SW.v1.0.G008368, HL.SW.v1.0.G026688, HL.SW.v1.0.G023714, HL.SW.v1.0.G021209, HL.SW.v1.0.G015982, HL.SW.v1.0.G021685, HL.SW.v1.0.G046706,
HL.SW.v1.0.G041102, HL.SW.v1.0.G023816, HL.SW.v1.0.G020105, HL.SW.v1.0.G045093, HL.SW.v1.0.G022641, HL.SW.v1.0.G017826, HL.SW.v1.0.G020824, HL.SW.v1.0.G022172, HL.SW.v1.0.G013624, HL.SW.v1.0.G008198, HL.SW.v1.0.G016673, HL.SW.v1.0.G022744, HL.SW.v1.0.G015567, HL.SW.v1.0.G006196, HL.SW.v1.0.G030289, HL.SW.v1.0.G014046, HL.SW.v1.0.G043611, HL.SW.v1.0.G044216, HL.SW.v1.0.G019757, HL.SW.v1.0.G044575, HL.SW.v1.0.G025869, HL.SW.v1.0.G001711, HL.SW.v1.0.G002644, HL.SW.v1.0.G001273, HL.SW.v1.0.G006399,
HL.SW.v1.0.G033674, HL.SW.v1.0.G037663, HL.SW.v1.0.G044066, HL.SW.v1.0.G012268, HL.SW.v1.0.G044464, HL.SW.v1.0.G043765, HL.SW.v1.0.G008876, HL.SW.v1.0.G041740, HL.SW.v1.0.G005135, HL.SW.v1.0.G031869, HL.SW.v1.0.G009538, HL.SW.v1.0.G017417, HL.SW.v1.0.G024158, HL.SW.v1.0.G024498, HL.SW.v1.0.G027729, HL.SW.v1.0.G021125, HL.SW.v1.0.G018296, HL.SW.v1.0.G035756, HL.SW.v1.0.G037420, HL.SW.v1.0.G001851, HL.SW.v1.0.G017965, HL.SW.v1.0.G005287, HL.SW.v1.0.G005661, HL.SW.v1.0.G024543, HL.SW.v1.0.G028955,
HL.SW.v1.0.G041555, HL.SW.v1.0.G029162, HL.SW.v1.0.G005334, HL.SW.v1.0.G002392, HL.SW.v1.0.G006174, HL.SW.v1.0.G019871, HL.SW.v1.0.G028616, HL.SW.v1.0.G039985, HL.SW.v1.0.G041766, HL.SW.v1.0.G002593, HL.SW.v1.0.G044913, HL.SW.v1.0.G046239, HL.SW.v1.0.G037797, HL.SW.v1.0.G002681, HL.SW.v1.0.G000329, HL.SW.v1.0.G026960, HL.SW.v1.0.G012087, HL.SW.v1.0.G043089, HL.SW.v1.0.G018991, HL.SW.v1.0.G006156, HL.SW.v1.0.G042528, HL.SW.v1.0.G027582, HL.SW.v1.0.G004554, HL.SW.v1.0.G034859, HL.SW.v1.0.G038318,
HL.SW.v1.0.G030381, HL.SW.v1.0.G020465, HL.SW.v1.0.G028977, HL.SW.v1.0.G021211, HL.SW.v1.0.G025567, HL.SW.v1.0.G014909, HL.SW.v1.0.G014476, HL.SW.v1.0.G034639, HL.SW.v1.0.G015834, HL.SW.v1.0.G005611, HL.SW.v1.0.G032042, HL.SW.v1.0.G039044, HL.SW.v1.0.G005285, HL.SW.v1.0.G040443, HL.SW.v1.0.G043114, HL.SW.v1.0.G014519, HL.SW.v1.0.G034476, HL.SW.v1.0.G035699, HL.SW.v1.0.G045920, HL.SW.v1.0.G021136, HL.SW.v1.0.G001397, HL.SW.v1.0.G007629, HL.SW.v1.0.G000673, HL.SW.v1.0.G030374, HL.SW.v1.0.G023201,
HL.SW.v1.0.G011007, HL.SW.v1.0.G027850, HL.SW.v1.0.G000366, HL.SW.v1.0.G019859, HL.SW.v1.0.G002135, HL.SW.v1.0.G004038, HL.SW.v1.0.G026370, HL.SW.v1.0.G030130, HL.SW.v1.0.G033116, HL.SW.v1.0.G030527, HL.SW.v1.0.G021870, HL.SW.v1.0.G022087, HL.SW.v1.0.G003578, HL.SW.v1.0.G037511, HL.SW.v1.0.G041558, HL.SW.v1.0.G024371, HL.SW.v1.0.G032695, HL.SW.v1.0.G011751, HL.SW.v1.0.G006599, HL.SW.v1.0.G000196, HL.SW.v1.0.G037332, HL.SW.v1.0.G010068, HL.SW.v1.0.G045321, HL.SW.v1.0.G024757, HL.SW.v1.0.G002127,
HL.SW.v1.0.G023931, HL.SW.v1.0.G000517, HL.SW.v1.0.G038516, HL.SW.v1.0.G011973, HL.SW.v1.0.G021572, HL.SW.v1.0.G040886, HL.SW.v1.0.G027091, HL.SW.v1.0.G046149, HL.SW.v1.0.G005907, HL.SW.v1.0.G022601, HL.SW.v1.0.G028989, HL.SW.v1.0.G018179, HL.SW.v1.0.G001289, HL.SW.v1.0.G041491, HL.SW.v1.0.G008088, HL.SW.v1.0.G026385, HL.SW.v1.0.G038245, HL.SW.v1.0.G037906, HL.SW.v1.0.G024932, HL.SW.v1.0.G014902, HL.SW.v1.0.G007135, HL.SW.v1.0.G028350, HL.SW.v1.0.G030119, HL.SW.v1.0.G011560, HL.SW.v1.0.G007312,
HL.SW.v1.0.G018670, HL.SW.v1.0.G010148, HL.SW.v1.0.G026343, HL.SW.v1.0.G001221, HL.SW.v1.0.G017363, HL.SW.v1.0.G038357, HL.SW.v1.0.G024634, HL.SW.v1.0.G043040, HL.SW.v1.0.G004033, HL.SW.v1.0.G035503, HL.SW.v1.0.G006016, HL.SW.v1.0.G044739, HL.SW.v1.0.G041000, HL.SW.v1.0.G032984, HL.SW.v1.0.G000143, HL.SW.v1.0.G008079, HL.SW.v1.0.G013469, HL.SW.v1.0.G019655, HL.SW.v1.0.G037856, HL.SW.v1.0.G007090, HL.SW.v1.0.G027746, HL.SW.v1.0.G005683, HL.SW.v1.0.G006407, HL.SW.v1.0.G020571, HL.SW.v1.0.G042114,
HL.SW.v1.0.G045041, HL.SW.v1.0.G045398, HL.SW.v1.0.G011296, HL.SW.v1.0.G024066, HL.SW.v1.0.G011292, HL.SW.v1.0.G004793, HL.SW.v1.0.G028039, HL.SW.v1.0.G010537, HL.SW.v1.0.G000205, HL.SW.v1.0.G020060, HL.SW.v1.0.G043364, HL.SW.v1.0.G032136, HL.SW.v1.0.G019439, HL.SW.v1.0.G029124, HL.SW.v1.0.G020226, HL.SW.v1.0.G042471, HL.SW.v1.0.G010300, HL.SW.v1.0.G029748, HL.SW.v1.0.G036285, HL.SW.v1.0.G041887, HL.SW.v1.0.G031777, HL.SW.v1.0.G025592, HL.SW.v1.0.G031553, HL.SW.v1.0.G010819, HL.SW.v1.0.G006917,
HL.SW.v1.0.G012434, HL.SW.v1.0.G002341, HL.SW.v1.0.G039228, HL.SW.v1.0.G021884, HL.SW.v1.0.G016068, HL.SW.v1.0.G044396, HL.SW.v1.0.G012665, HL.SW.v1.0.G040020, HL.SW.v1.0.G019667, HL.SW.v1.0.G043119, HL.SW.v1.0.G029866, HL.SW.v1.0.G028023, HL.SW.v1.0.G042200, HL.SW.v1.0.G000473, HL.SW.v1.0.G040076, HL.SW.v1.0.G041468, HL.SW.v1.0.G039056, HL.SW.v1.0.G028785, HL.SW.v1.0.G002957, HL.SW.v1.0.G031066, HL.SW.v1.0.G028318, HL.SW.v1.0.G031099, HL.SW.v1.0.G018091, HL.SW.v1.0.G018545, HL.SW.v1.0.G026261,
HL.SW.v1.0.G018358, HL.SW.v1.0.G044736, HL.SW.v1.0.G011268, HL.SW.v1.0.G009505, HL.SW.v1.0.G031056, HL.SW.v1.0.G012368, HL.SW.v1.0.G022561, HL.SW.v1.0.G040788, HL.SW.v1.0.G027784, HL.SW.v1.0.G002263, HL.SW.v1.0.G026495, HL.SW.v1.0.G039853, HL.SW.v1.0.G045131, HL.SW.v1.0.G001517, HL.SW.v1.0.G013194, HL.SW.v1.0.G003655, HL.SW.v1.0.G008705, HL.SW.v1.0.G032874, HL.SW.v1.0.G029492, HL.SW.v1.0.G036734, HL.SW.v1.0.G029004, HL.SW.v1.0.G035980, HL.SW.v1.0.G043462, HL.SW.v1.0.G012136, HL.SW.v1.0.G010850,
HL.SW.v1.0.G003678, HL.SW.v1.0.G040490, HL.SW.v1.0.G046667, HL.SW.v1.0.G022961, HL.SW.v1.0.G011748, HL.SW.v1.0.G010572, HL.SW.v1.0.G016894, HL.SW.v1.0.G039819, HL.SW.v1.0.G041784, HL.SW.v1.0.G011848, HL.SW.v1.0.G020171, HL.SW.v1.0.G015502, HL.SW.v1.0.G019705, HL.SW.v1.0.G018275, HL.SW.v1.0.G012634, HL.SW.v1.0.G002897, HL.SW.v1.0.G042203, HL.SW.v1.0.G022424, HL.SW.v1.0.G041098, HL.SW.v1.0.G031949, HL.SW.v1.0.G035996, HL.SW.v1.0.G025167, HL.SW.v1.0.G036419, HL.SW.v1.0.G036737, HL.SW.v1.0.G022291,
HL.SW.v1.0.G027076, HL.SW.v1.0.G023008, HL.SW.v1.0.G027115, HL.SW.v1.0.G032423, HL.SW.v1.0.G007085, HL.SW.v1.0.G023959, HL.SW.v1.0.G000349, HL.SW.v1.0.G034769, HL.SW.v1.0.G016862, HL.SW.v1.0.G043199, HL.SW.v1.0.G015431, HL.SW.v1.0.G016904, HL.SW.v1.0.G030953, HL.SW.v1.0.G041737, HL.SW.v1.0.G001488, HL.SW.v1.0.G031588, HL.SW.v1.0.G037091, HL.SW.v1.0.G011227, HL.SW.v1.0.G029195, HL.SW.v1.0.G037773, HL.SW.v1.0.G006870, HL.SW.v1.0.G000526, HL.SW.v1.0.G031695, HL.SW.v1.0.G030218, HL.SW.v1.0.G004018,
HL.SW.v1.0.G034327, HL.SW.v1.0.G016268, HL.SW.v1.0.G033172, HL.SW.v1.0.G037314, HL.SW.v1.0.G002893, HL.SW.v1.0.G012202, HL.SW.v1.0.G002878, HL.SW.v1.0.G018765, HL.SW.v1.0.G027975, HL.SW.v1.0.G024803, HL.SW.v1.0.G041895, HL.SW.v1.0.G023012, HL.SW.v1.0.G039213, HL.SW.v1.0.G018495, HL.SW.v1.0.G018733, HL.SW.v1.0.G016791, HL.SW.v1.0.G039670, HL.SW.v1.0.G043066, HL.SW.v1.0.G037811, HL.SW.v1.0.G036073, HL.SW.v1.0.G028240, HL.SW.v1.0.G018777, HL.SW.v1.0.G015236, HL.SW.v1.0.G022481, HL.SW.v1.0.G007321,
HL.SW.v1.0.G022586, HL.SW.v1.0.G026662, HL.SW.v1.0.G017971, HL.SW.v1.0.G019634, HL.SW.v1.0.G042758, HL.SW.v1.0.G020608, HL.SW.v1.0.G030514, HL.SW.v1.0.G021612, HL.SW.v1.0.G010709, HL.SW.v1.0.G035765, HL.SW.v1.0.G022901, HL.SW.v1.0.G029312, HL.SW.v1.0.G030593, HL.SW.v1.0.G038820, HL.SW.v1.0.G032857, HL.SW.v1.0.G011148, HL.SW.v1.0.G015381, HL.SW.v1.0.G033296, HL.SW.v1.0.G010564, HL.SW.v1.0.G025583, HL.SW.v1.0.G017254, HL.SW.v1.0.G034111, HL.SW.v1.0.G008809, HL.SW.v1.0.G004515, HL.SW.v1.0.G021923,
HL.SW.v1.0.G014676, HL.SW.v1.0.G009441, HL.SW.v1.0.G042189, HL.SW.v1.0.G019405, HL.SW.v1.0.G028651, HL.SW.v1.0.G036576, HL.SW.v1.0.G007682, HL.SW.v1.0.G005139, HL.SW.v1.0.G042225, HL.SW.v1.0.G035047, HL.SW.v1.0.G002224, HL.SW.v1.0.G003016, HL.SW.v1.0.G004744, HL.SW.v1.0.G020982, HL.SW.v1.0.G004382, HL.SW.v1.0.G040732, HL.SW.v1.0.G044924, HL.SW.v1.0.G009393, HL.SW.v1.0.G029301, HL.SW.v1.0.G012014, HL.SW.v1.0.G032037, HL.SW.v1.0.G026221, HL.SW.v1.0.G038675, HL.SW.v1.0.G035812, HL.SW.v1.0.G020487,
HL.SW.v1.0.G001774, HL.SW.v1.0.G032982, HL.SW.v1.0.G026328, HL.SW.v1.0.G010205, HL.SW.v1.0.G015615, HL.SW.v1.0.G046363, HL.SW.v1.0.G022716, HL.SW.v1.0.G012727, HL.SW.v1.0.G006067, HL.SW.v1.0.G040065, HL.SW.v1.0.G022543, HL.SW.v1.0.G000443, HL.SW.v1.0.G039423, HL.SW.v1.0.G025582, HL.SW.v1.0.G043298, HL.SW.v1.0.G001543, HL.SW.v1.0.G044985, HL.SW.v1.0.G042307, HL.SW.v1.0.G041317, HL.SW.v1.0.G038577, HL.SW.v1.0.G018679, HL.SW.v1.0.G008849, HL.SW.v1.0.G026310, HL.SW.v1.0.G039760, HL.SW.v1.0.G009889,
HL.SW.v1.0.G010056, HL.SW.v1.0.G006086, HL.SW.v1.0.G025685, HL.SW.v1.0.G033263, HL.SW.v1.0.G011953, HL.SW.v1.0.G024022, HL.SW.v1.0.G005024, HL.SW.v1.0.G046431, HL.SW.v1.0.G042876, HL.SW.v1.0.G030822, HL.SW.v1.0.G034930, HL.SW.v1.0.G026412, HL.SW.v1.0.G007673, HL.SW.v1.0.G005896, HL.SW.v1.0.G003522, HL.SW.v1.0.G016661, HL.SW.v1.0.G043209, HL.SW.v1.0.G009499, HL.SW.v1.0.G010677, HL.SW.v1.0.G024145, HL.SW.v1.0.G035305, HL.SW.v1.0.G025921, HL.SW.v1.0.G038194, HL.SW.v1.0.G002708, HL.SW.v1.0.G014441,
HL.SW.v1.0.G002821, HL.SW.v1.0.G008983, HL.SW.v1.0.G007498, HL.SW.v1.0.G011421, HL.SW.v1.0.G039475, HL.SW.v1.0.G005737, HL.SW.v1.0.G014000, HL.SW.v1.0.G042075, HL.SW.v1.0.G035283, HL.SW.v1.0.G004589, HL.SW.v1.0.G004688, HL.SW.v1.0.G021239, HL.SW.v1.0.G033609, HL.SW.v1.0.G042155, HL.SW.v1.0.G022011, HL.SW.v1.0.G024971, HL.SW.v1.0.G010516, HL.SW.v1.0.G032718, HL.SW.v1.0.G014933, HL.SW.v1.0.G031514, HL.SW.v1.0.G028880, HL.SW.v1.0.G016565, HL.SW.v1.0.G045761, HL.SW.v1.0.G036042, HL.SW.v1.0.G003923,
HL.SW.v1.0.G043818, HL.SW.v1.0.G016519, HL.SW.v1.0.G035958, HL.SW.v1.0.G004302, HL.SW.v1.0.G025654, HL.SW.v1.0.G030847, HL.SW.v1.0.G026575, HL.SW.v1.0.G027538, HL.SW.v1.0.G019664, HL.SW.v1.0.G019429, HL.SW.v1.0.G037308, HL.SW.v1.0.G002949, HL.SW.v1.0.G025539, HL.SW.v1.0.G030840, HL.SW.v1.0.G023140, HL.SW.v1.0.G015194, HL.SW.v1.0.G041508, HL.SW.v1.0.G037772, HL.SW.v1.0.G020063, HL.SW.v1.0.G028775, HL.SW.v1.0.G043895, HL.SW.v1.0.G015200, HL.SW.v1.0.G034964, HL.SW.v1.0.G022552, HL.SW.v1.0.G012308,
HL.SW.v1.0.G013913, HL.SW.v1.0.G040449, HL.SW.v1.0.G011517, HL.SW.v1.0.G043333, HL.SW.v1.0.G035114, HL.SW.v1.0.G018785, HL.SW.v1.0.G046216, HL.SW.v1.0.G010492, HL.SW.v1.0.G002415, HL.SW.v1.0.G021176, HL.SW.v1.0.G016327, HL.SW.v1.0.G025473, HL.SW.v1.0.G003312, HL.SW.v1.0.G044849, HL.SW.v1.0.G017929, HL.SW.v1.0.G011666, HL.SW.v1.0.G015437, HL.SW.v1.0.G024350, HL.SW.v1.0.G010821, HL.SW.v1.0.G030617, HL.SW.v1.0.G010085, HL.SW.v1.0.G023619, HL.SW.v1.0.G004156, HL.SW.v1.0.G012191, HL.SW.v1.0.G030190,
HL.SW.v1.0.G033937, HL.SW.v1.0.G021765, HL.SW.v1.0.G040814, HL.SW.v1.0.G042290, HL.SW.v1.0.G004670, HL.SW.v1.0.G026176, HL.SW.v1.0.G001070, HL.SW.v1.0.G001792, HL.SW.v1.0.G045421, HL.SW.v1.0.G021317, HL.SW.v1.0.G001343, HL.SW.v1.0.G032084, HL.SW.v1.0.G024957, HL.SW.v1.0.G040702, HL.SW.v1.0.G022691, HL.SW.v1.0.G017412, HL.SW.v1.0.G029683, HL.SW.v1.0.G005585, HL.SW.v1.0.G035903, HL.SW.v1.0.G043454, HL.SW.v1.0.G033126, HL.SW.v1.0.G037033, HL.SW.v1.0.G001499, HL.SW.v1.0.G029802, HL.SW.v1.0.G033460,
HL.SW.v1.0.G004440, HL.SW.v1.0.G026739, HL.SW.v1.0.G021264, HL.SW.v1.0.G005473, HL.SW.v1.0.G022277, HL.SW.v1.0.G014977, HL.SW.v1.0.G032475, HL.SW.v1.0.G024817, HL.SW.v1.0.G012131, HL.SW.v1.0.G029420, HL.SW.v1.0.G017410, HL.SW.v1.0.G042259, HL.SW.v1.0.G012029, HL.SW.v1.0.G032308, HL.SW.v1.0.G017286, HL.SW.v1.0.G004620, HL.SW.v1.0.G014066, HL.SW.v1.0.G015916, HL.SW.v1.0.G011094, HL.SW.v1.0.G045803, HL.SW.v1.0.G022406, HL.SW.v1.0.G041900, HL.SW.v1.0.G006425, HL.SW.v1.0.G015178, HL.SW.v1.0.G022891,
HL.SW.v1.0.G030033, HL.SW.v1.0.G021074, HL.SW.v1.0.G041419, HL.SW.v1.0.G032110, HL.SW.v1.0.G022627, HL.SW.v1.0.G017151, HL.SW.v1.0.G019344, HL.SW.v1.0.G001458, HL.SW.v1.0.G016803, HL.SW.v1.0.G045647, HL.SW.v1.0.G008867, HL.SW.v1.0.G006676, HL.SW.v1.0.G030026, HL.SW.v1.0.G014956, HL.SW.v1.0.G034039, HL.SW.v1.0.G020950, HL.SW.v1.0.G018323, HL.SW.v1.0.G021223, HL.SW.v1.0.G000553, HL.SW.v1.0.G002379, HL.SW.v1.0.G038534, HL.SW.v1.0.G009690, HL.SW.v1.0.G035985, HL.SW.v1.0.G000755, HL.SW.v1.0.G036643
